# Photosynthesis > photophosphorylation > photosystem II > assembly > HCF244-OHP assembly factor complex > component OHP1

Organism: Gossypium hirsutum
Source: MapMan bin assignment (PLAZA 5.0)

Genes assigned to this bin (4):
Gohir.A04G065200, Gohir.A07G012100, Gohir.D04G102600, Gohir.D07G011900

Identifier: 1.1.1.3.7.2
Parent bin: Photosynthesis > photophosphorylation > photosystem II > assembly > HCF244-OHP assembly factor complex
